Methionine and cysteine metabolism in Actinomyces georgiae DSM 6843
Subsystem of AGORA2 Actinomyces georgiae DSM 6843, a genome-scale metabolic model of Actinomyces georgiae DSM 6843, version 2.01. It holds 15 reactions and 11 genes.

1. Methyltransferase, EC 2.1.1.-
   5 Methyltetrahydropteroyltri L glutamate + S-Adenosyl-L-homocysteine + H+ ⇌ S-Adenosyl-L-methionine + Tetrahydropteroyltri L glutamate  (cytosol)
   Genes: g.207006.CDS.76

2. S-adenosylhomocysteine nucleosidase reversible, EC 3.2.2.9
   S-Adenosyl-L-homocysteine + H2O ⇌ Adenine + S-Ribosyl-L-homocysteine  (cytosol)
   Genes: g.207006.CDS.1685 and g.207006.CDS.1685

3. S-ribosylhomocysteine cleavage enzyme, EC 4.4.1.21
   S-Ribosyl-L-homocysteine → 4,5-dihydroxy-2,3-pentanedione + L-homocysteine  (cytosol)
   Genes: g.207006.CDS.632

4. 5-MethyltetrahydrofolateL-homocysteine S-methyltransferase, EC 2.1.1.13
   5-Methyltetrahydrofolate + L-homocysteine ⇌ H+ + L-methionine + 5,6,7,8-Tetrahydrofolate  (cytosol)

5. Methionine Adenosyltransferase, EC 2.5.1.6
   ATP + H2O + L-methionine → S-Adenosyl-L-methionine + phosphate + Diphosphate  (cytosol)
   Genes: g.207006.CDS.1096

6. L-methionine-S-oxide reductase, reversible, EC 1.8.4.13, 1.8.4.14
   L-Methionine Sulfoxide + Reduced thioredoxin ⇌ H2O + L-methionine + Oxidized thioredoxin  (cytosol)
   Genes: g.207006.CDS.1373

7. cysteine synthase (Thiosulfate), EC 2.5.1.47
   O-Acetyl-L-serine + Reduced thioredoxin + thiosulfate(2-) ⇌ Acetate + L-cysteine + H+ + Sulfite + Oxidized thioredoxin  (cytosol)
   Genes: g.207006.CDS.187

8. Cysteine Desulfhydrase, EC 4.4.1.1
   L-cysteine + H2O → Hydrogen sulfide + Ammonium + Pyruvate  (cytosol)
   Genes: g.207006.CDS.2090

9. cysteine synthase, EC 2.5.1.47
   O-Acetyl-L-serine + Hydrogen sulfide → Acetate + L-cysteine + H+  (cytosol)
   Genes: g.207006.CDS.187

10. 5 methyltetrahydropteroyltriglutamate homocysteine S methyltransferase, EC 2.1.1.14
   5 Methyltetrahydropteroyltri L glutamate + L-homocysteine → L-methionine + Tetrahydropteroyltri L glutamate  (cytosol)
   Genes: g.207006.CDS.76

11. Cystathionine G-Lyase, EC 4.4.1.1
   L-cystathionine + H2O → 2-Oxobutanoate + L-cysteine + Ammonium  (cytosol)
   Genes: g.207006.CDS.2090

12. homoserine O-trans-acetylase, EC 2.3.1.31
   Acetyl-CoA + L-homoserine ⇌ O-Acetyl-L-homoserine + CoA  (cytosol)
   Genes: g.207006.CDS.1324

13. 3-Mercaptolactate:NAD+ Oxidoreductase, EC 1.1.1.27
   3-Mercaptolactate + NAD+ ⇌ H+ + 3-mercaptopyruvate + NADH  (cytosol)
   Genes: g.207006.CDS.1781

14. Serine acetyltransferase (EC 2.3.1.30)
   Acetyl-CoA + L-serine → O-Acetyl-L-serine + CoA  (cytosol)
   Genes: g.207006.CDS.154

15. L-Serine Ammonia-Lyase Ec:4.3.1.17
   L-serine → Ammonium + Pyruvate  (cytosol)
   Genes: g.207006.CDS.1826